Organism: Utricularia gibba
Source: MapMan bin assignment (PLAZA 5.0)

Genes assigned to this bin (1):
- unitig_21.g20444

MapMan bin: DNA damage response > nucleotide excision repair (NER) > multi-functional TFIIh complex > core module > subunit TFB4
Identifier: 14.6.3.2.6
Parent bin: DNA damage response > nucleotide excision repair (NER) > multi-functional TFIIh complex > core module
